Tetrahydrofolate interconversion in Mucilaginibacter pedocola

Class: One-carbon metabolism. Proteins placed by automatic annotation (unreviewed entries).

Member: glycine hydroxymethyltransferase (EC 2.1.2.1). Genes: glyA (BC343_29460, A0A1S9PDU8)
  (6R)-5,10-methylene-5,6,7,8-tetrahydrofolate + glycine + H2O = (6S)-5,6,7,8-tetrahydrofolate + L-serine [RHEA:15481]
Member: methylenetetrahydrofolate reductase (NADH) (EC 1.5.1.54); methylenetetrahydrofolate reductase [NAD(P)H] (EC 1.5.1.20). Genes: BC343_24210 (A0A1S9PIB0)
  (6S)-5-methyl-5,6,7,8-tetrahydrofolate + NAD(+) = (6R)-5,10-methylene-5,6,7,8-tetrahydrofolate + NADH + H(+) [RHEA:19821]
Member: methenyltetrahydrofolate cyclohydrolase (EC 3.5.4.9); methylenetetrahydrofolate dehydrogenase (NADP(+)) (EC 1.5.1.5). Genes: folD (BC343_01980, A0A1S9PMN8)
  (6R)-5,10-methenyltetrahydrofolate + H2O = (6R)-10-formyltetrahydrofolate + H(+) [RHEA:23700]
  (6R)-5,10-methylene-5,6,7,8-tetrahydrofolate + NADP(+) = (6R)-5,10-methenyltetrahydrofolate + NADPH [RHEA:22812]
